A KEGG organism pathway
Organism: Drosophila melanogaster (fruit fly) (Eukaryotes > Animals > Insects > Diptera)
Genes are placed on KEGG's reference pathway by orthology. The organism may not use every step.

Reaction sequence 1
(1) L-Ornithine <=> L-Glutamate 5-semialdehyde. L-Ornithine + 2-Oxoglutarate <=> L-Glutamate 5-semialdehyde + L-Glutamate (R00667, EC 2.6.1.13). Catalysed by ornithine--oxo-acid transaminase: Oat (Dmel_CG8782).
(2) L-Glutamate 5-semialdehyde <=> (S)-1-Pyrroline-5-carboxylate. L-Glutamate 5-semialdehyde <=> (S)-1-Pyrroline-5-carboxylate + H2O (R03314). Non-enzymatic.
(3) (S)-1-Pyrroline-5-carboxylate <=> L-Proline. L-Proline + NAD+ <=> (S)-1-Pyrroline-5-carboxylate + NADH + H+ (R01248, EC 1.5.1.2). Catalysed by pyrroline-5-carboxylate reductase: P5cr-2 (Dmel_CG5840), P5cr (Dmel_CG6009). Alternatively: L-Proline + NADP+ <=> (S)-1-Pyrroline-5-carboxylate + NADPH + H+ (R01251, EC 1.5.1.2). Catalysed by pyrroline-5-carboxylate reductase: P5cr-2, P5cr.
(4) L-Proline => (S)-1-Pyrroline-5-carboxylate. L-Proline + Quinone <=> (S)-1-Pyrroline-5-carboxylate + Hydroquinone (R01253, EC 1.5.5.2). Catalysed by proline dehydrogenase: slgA (Dmel_CG1417).

Reaction sequence 2
(1) L-Glutamate => L-Glutamyl 5-phosphate. ATP + L-Glutamate <=> ADP + L-Glutamyl 5-phosphate (R00239, EC 2.7.2.11). Catalysed by delta-1-pyrroline-5-carboxylate synthetase: P5CS (Dmel_CG7470).
(2) L-Glutamyl 5-phosphate => L-Glutamate 5-semialdehyde. L-Glutamate 5-semialdehyde + Orthophosphate + NADP+ <=> L-Glutamyl 5-phosphate + NADPH + H+ (R03313, EC 1.2.1.41). Catalysed by delta-1-pyrroline-5-carboxylate synthetase: P5CS.
(3) L-Glutamate 5-semialdehyde <=> (S)-1-Pyrroline-5-carboxylate. L-Glutamate 5-semialdehyde <=> (S)-1-Pyrroline-5-carboxylate + H2O (R03314). Non-enzymatic.
(4) (S)-1-Pyrroline-5-carboxylate <=> L-Proline. Reaction R01251 (P5cr-2, P5cr), as in step 3 of reaction sequence 1.

Reaction sequence 3
(1) L-Arginine => L-Ornithine. L-Arginine + H2O <=> L-Ornithine + Urea (R00551, EC 3.5.3.1). Catalysed by arginase: arg (Dmel_CG18104).
(2) L-Ornithine => Putrescine. L-Ornithine <=> Putrescine + CO2 (R00670, EC 4.1.1.17). Catalysed by ornithine decarboxylase: Odc2 (Dmel_CG8719), Odc1 (Dmel_CG8721).

Reaction sequence 4 (genes listed for only part of it)
(1) L-Arginine => Agmatine. Reaction R00566. No gene is listed for this step.
(2) Agmatine => Putrescine. Reaction R01157. No gene is listed for this step.
(3) New starting compound: S-Adenosyl-L-methionine => S-Adenosylmethioninamine. S-Adenosyl-L-methionine + H+ <=> S-Adenosylmethioninamine + CO2 (R00178, EC 4.1.1.50). Catalysed by S-adenosylmethionine decarboxylase: SamDC (Dmel_CG5029).
(4) S-Adenosylmethioninamine + Putrescine => Spermidine. S-Adenosylmethioninamine + Putrescine <=> 5'-Methylthioadenosine + Spermidine (R01920, EC 2.5.1.16). Catalysed by spermidine synthase: SpdS (Dmel_CG8327).

Reaction sequence 5 (genes listed for only part of it)
(1) Putrescine => N-Acetylputrescine. Reaction R01156. No gene is listed for this step.
(2) N-Acetylputrescine => N4-Acetylaminobutanal. N-Acetylputrescine + H2O + Oxygen <=> N4-Acetylaminobutanal + Ammonia + Hydrogen peroxide (R04025, EC 1.4.3.4). Catalysed by monoamine oxidase: shps (Dmel_CG13611).
(3) N4-Acetylaminobutanal => 4-Acetamidobutanoate. N4-Acetylaminobutanal + NAD+ + H2O <=> 4-Acetamidobutanoate + NADH + H+ (R05050, EC 1.2.1.3). Catalysed by aldehyde dehydrogenase (NAD+): CG31075 (Dmel_CG31075), Aldh (Dmel_CG3752); aldehyde dehydrogenase family 7 member A1: Aldh7A1 (Dmel_CG9629).
(4) 4-Acetamidobutanoate => 4-Aminobutanoate. Reaction R01987. No gene is listed for this step.

Further reactions
L-Glutamate 5-semialdehyde => L-Glutamate. L-Glutamate 5-semialdehyde + NADP+ + H2O <=> L-Glutamate + NADPH + H+ (R13148, EC 1.2.1.88). Catalysed by 1-pyrroline-5-carboxylate dehydrogenase: CG6661 (Dmel_CG6661), P5CDh1 (Dmel_CG7145).
L-Arginine => L-Arginine phosphate. ATP + L-Arginine <=> ADP + L-Arginine phosphate (R00554, EC 2.7.3.3). Catalysed by arginine kinase: Argk1 (Dmel_CG32031), CG4546 (Dmel_CG4546), Argk2 (Dmel_CG5144).
L-Arginine => N(omega)-Hydroxyarginine. L-Arginine + Oxygen + NADPH + H+ <=> N(omega)-Hydroxyarginine + NADP+ + H2O (R00558, EC 1.14.13.39). Catalysed by nitric-oxide synthase, brain: Nos (Dmel_CG6713).
N(omega)-Hydroxyarginine => Nitric oxide. NADPH + 2 N(omega)-Hydroxyarginine + 2 Oxygen + H+ <=> NADP+ + 2 Nitric oxide + 2 L-Citrulline + 2 H2O (R00111, EC 1.14.13.39). Catalysed by nitric-oxide synthase, brain: Nos.
4-Aminobutanoate => Homocarnosine. Homocarnosine + H2O <=> 4-Aminobutanoate + L-Histidine (R01992, EC 3.4.13.18). Catalysed by cytosolic nonspecific dipeptidase: Cndp2 (Dmel_CG17337).
4-Aminobutyraldehyde => 4-Aminobutanoate. 4-Aminobutyraldehyde + NADP+ + H2O <=> 4-Aminobutanoate + NADPH + H+ (R01986, EC 1.2.1.3). Catalysed by aldehyde dehydrogenase (NAD+): CG31075, Aldh; aldehyde dehydrogenase family 7 member A1: Aldh7A1.
4-Aminobutyraldehyde => 4-Aminobutanoate. 4-Aminobutyraldehyde + NAD+ + H2O <=> 4-Aminobutanoate + NADH + H+ (R02549, EC 1.2.1.3). Catalysed by aldehyde dehydrogenase (NAD+): CG31075, Aldh; aldehyde dehydrogenase family 7 member A1: Aldh7A1.
S-Adenosylmethioninamine + Spermidine => Spermine. S-Adenosylmethioninamine + Spermidine <=> 5'-Methylthioadenosine + Spermine (R02869, EC 2.5.1.22). Catalysed by spermine synthase: Sms (Dmel_CG4300).
L-Glutamate 5-semialdehyde => L-Glutamate. L-Glutamate 5-semialdehyde + NAD+ + H2O <=> L-Glutamate + NADH + H+ (R00245, EC 1.2.1.88). Catalysed by 1-pyrroline-5-carboxylate dehydrogenase: CG6661, P5CDh1.
(S)-1-Pyrroline-5-carboxylate => L-Glutamate. (S)-1-Pyrroline-5-carboxylate + NAD+ + 2 H2O <=> L-Glutamate + NADH + H+ (R00707, EC 1.2.1.88). Catalysed by 1-pyrroline-5-carboxylate dehydrogenase: CG6661, P5CDh1.
L-Proline => Hydroxyproline. L-Proline + 2-Oxoglutarate + Oxygen <=> Hydroxyproline + Succinate + CO2 (R01252, EC 1.14.11.2). Catalysed by prolyl 4-hydroxylase: CG11828 (Dmel_CG11828), PH4alphaSG2 (Dmel_CG1546), CG15539 (Dmel_CG15539), CG15864 (Dmel_CG15864), CG18231 (Dmel_CG18231), CG18749 (Dmel_CG18749), CG31013 (Dmel_CG31013), PH4alphaSG1 (Dmel_CG31014), PH4alphaPV (Dmel_CG31015), CG31016 (Dmel_CG31016), PH4alphaNE3 (Dmel_CG31017), CG31021 (Dmel_CG31021), PH4alphaEFB (Dmel_CG31022), CG31524 (Dmel_CG31524), CG32199 (Dmel_CG32199), CG32201 (Dmel_CG32201), CG34345 (Dmel_CG34345), CG4174 (Dmel_CG4174), CG9698 (Dmel_CG9698), PH4alphaNE2 (Dmel_CG9720), PH4alphaMP (Dmel_CG9726), PH4alphaNE1 (Dmel_CG9728).
L-1-Pyrroline-3-hydroxy-5-carboxylate => Hydroxyproline. Hydroxyproline + NAD+ <=> L-1-Pyrroline-3-hydroxy-5-carboxylate + NADH + H+ (R03291, EC 1.5.1.2). Catalysed by pyrroline-5-carboxylate reductase: P5cr-2, P5cr.
L-1-Pyrroline-3-hydroxy-5-carboxylate => Hydroxyproline. Hydroxyproline + NADP+ <=> L-1-Pyrroline-3-hydroxy-5-carboxylate + NADPH + H+ (R03293, EC 1.5.1.2). Catalysed by pyrroline-5-carboxylate reductase: P5cr-2, P5cr.
L-4-Hydroxyglutamate semialdehyde => L-erythro-4-Hydroxyglutamate. L-erythro-4-Hydroxyglutamate + NADH + H+ <=> L-4-Hydroxyglutamate semialdehyde + NAD+ + H2O (R05051, EC 1.2.1.88). Catalysed by 1-pyrroline-5-carboxylate dehydrogenase: CG6661, P5CDh1.
L-erythro-4-Hydroxyglutamate => (4R)-4-Hydroxy-2-oxoglutarate. L-erythro-4-Hydroxyglutamate + 2-Oxoglutarate <=> (4R)-4-Hydroxy-2-oxoglutarate + L-Glutamate (R05052, EC 2.6.1.1). Catalysed by aspartate aminotransferase, cytoplasmic: Got1 (Dmel_CG8430); aspartate aminotransferase, mitochondrial: Got2 (Dmel_CG4233).
L-1-Pyrroline-3-hydroxy-5-carboxylate => L-erythro-4-Hydroxyglutamate. L-1-Pyrroline-3-hydroxy-5-carboxylate + NAD+ + 2 H2O <=> L-erythro-4-Hydroxyglutamate + NADH + H+ (R04444, EC 1.2.1.88). Catalysed by 1-pyrroline-5-carboxylate dehydrogenase: CG6661, P5CDh1.
L-1-Pyrroline-3-hydroxy-5-carboxylate => L-erythro-4-Hydroxyglutamate. L-1-Pyrroline-3-hydroxy-5-carboxylate + NADP+ + 2 H2O <=> L-erythro-4-Hydroxyglutamate + NADPH + H+ (R04445, EC 1.2.1.88). Catalysed by 1-pyrroline-5-carboxylate dehydrogenase: CG6661, P5CDh1.
D-Proline => 1-Pyrroline-2-carboxylate. D-Proline + Oxygen <=> 1-Pyrroline-2-carboxylate + Hydrogen peroxide (R02894, EC 1.4.3.3). Catalysed by D-amino-acid oxidase: Daao2 (Dmel_CG11236).
Peptide => L-Proline. Peptide + H2O <=> L-Proline + Peptide (R00135, EC 3.4.11.5). Catalysed by cytosol aminopeptidase: S-Lap5 (Dmel_CG18369), S-Lap4 (Dmel_CG32064), S-Lap2 (Dmel_CG32351), S-Lap8 (Dmel_CG4439), loopin-1 (Dmel_CG4750), S-Lap1 (Dmel_CG6372).

The pathway described above: Arginine and proline metabolism - Drosophila melanogaster (fruit fly)
KEGG pathway dme00330
Class: Metabolism > Amino acid metabolism

Modules complete in this genome
Polyamine biosynthesis, arginine => ornithine => putrescine (M00134)
Proline biosynthesis, glutamate => proline (M00015)
Proline degradation, proline => glutamate (M00970)
Proline metabolism (M00972)
